Adenosylcobalamin biosynthesis in Cohnella terricola

Class: Cofactor biosynthesis. Proteins placed by automatic annotation (unreviewed entries).

Sub-pathway: adenosylcobalamin from cob(II)yrinate a,c-diamide
Step 2 of 7: corrinoid adenosyltransferase (EC 2.5.1.17). Genes: FPZ45_16645 (A0A559JEM8)
  2 cob(II)alamin + reduced [electron-transfer flavoprotein] + 2 ATP = 2 adenosylcob(III)alamin + 2 triphosphate + oxidized [electron-transfer flavoprotein] + 3 H(+) [RHEA:28671]
  2 cob(II)yrinate a,c diamide + reduced [electron-transfer flavoprotein] + 2 ATP = 2 adenosylcob(III)yrinate a,c-diamide + 2 triphosphate + oxidized [electron-transfer flavoprotein] + 3 H(+) [RHEA:11528]
Step 5 of 7: adenosylcobinamide-phosphate guanylyltransferase (EC 2.7.7.62); adenosylcobinamide kinase (EC 2.7.1.156). Genes: FPZ45_01905 (A0A559JWV3)
  adenosylcob(III)inamide phosphate + GTP + H(+) = adenosylcob(III)inamide-GDP + diphosphate [RHEA:22712]
  adenosylcob(III)inamide + GTP = adenosylcob(III)inamide phosphate + GDP + H(+) [RHEA:15765]
  adenosylcob(III)inamide + ATP = adenosylcob(III)inamide phosphate + ADP + H(+) [RHEA:15769]
Step 7 of 7: adenosylcobinamide-GDP ribazoletransferase (EC 2.7.8.26). Genes: cobS (FPZ45_01910, A0A559JWU7)
  alpha-ribazole + adenosylcob(III)inamide-GDP = adenosylcob(III)alamin + GMP + H(+) [RHEA:16049]
  alpha-ribazole 5'-phosphate + adenosylcob(III)inamide-GDP = adenosylcob(III)alamin 5'-phosphate + GMP + H(+) [RHEA:23560]

Not placed at a step:
Member: threonine-phosphate decarboxylase (EC 4.1.1.81). Genes: FPZ45_01900 (A0A559JWU5)
  O-phospho-L-threonine + H(+) = (R)-1-aminopropan-2-yl phosphate + CO2 [RHEA:11492]
Other members. Genes: FPZ45_16640 (A0A559JEK9), cobQ (FPZ45_01895, A0A559JWU4), cobD (FPZ45_01920, A0A559JX12)
